MapMan bin: Multi-process regulation > phosphatidylinositol and inositol phosphate system > degradation > myo-inositol-1-phosphate phosphatase
Species: Physcomitrium patens
Database: MapMan bin assignment (MapMan store resource 542)
Identifier: 27.6.2.1
Parent bin: Multi-process regulation > phosphatidylinositol and inositol phosphate system > degradation

Genes assigned to this bin (3):
- pp3c22_4630v3.1
- pp3c21_5760v3.1
- pp3c19_6880v3.1
